Pathway: Pyrimidine metabolism - Methanothrix harundinacea
KEGG pathway mhi00240
Organism: Methanothrix harundinacea (Prokaryotes > Archaea > Methanobacteriota > Methanothrix)
Derived from the reference map by orthology, which does not show that the pathway is active here.
Class: Metabolism > Nucleotide metabolism

De novo pyrimidine biosynthesis, glutamine (+ PRPP) => UMP (module M00051, complete in this genome)
Step 1: L-Glutamine => Carbamoyl phosphate. 2 ATP + L-Glutamine + HCO3- + H2O <=> 2 ADP + Orthophosphate + L-Glutamate + Carbamoyl phosphate (R00575, EC 6.3.5.5). Catalysed by carbamoyl-phosphate synthase large subunit: Mhar_0273, Mhar_1715; carbamoyl-phosphate synthase small subunit: Mhar_0274.
Step 2: Carbamoyl phosphate => N-Carbamoyl-L-aspartate. Carbamoyl phosphate + L-Aspartate <=> Orthophosphate + N-Carbamoyl-L-aspartate (R01397, EC 2.1.3.2). Catalysed by aspartate carbamoyltransferase catalytic subunit: Mhar_1806; aspartate carbamoyltransferase regulatory subunit: Mhar_1805.
Step 3: N-Carbamoyl-L-aspartate <=> (S)-Dihydroorotate. (S)-Dihydroorotate + H2O <=> N-Carbamoyl-L-aspartate (R01993, EC 3.5.2.3). Catalysed by dihydroorotase: Mhar_1970.
Step 4: (S)-Dihydroorotate <=> Orotate. (S)-Dihydroorotate + NAD+ <=> Orotate + H+ + NADH (R01869, EC 1.3.1.14). Catalysed by dihydroorotate dehydrogenase electron transfer subunit: Mhar_1442; dihydroorotate dehydrogenase (NAD+) catalytic subunit: Mhar_1443.
Step 5: Orotate + 5-Phospho-alpha-D-ribose 1-diphosphate <=> Orotidine 5'-phosphate. Orotidine 5'-phosphate + Diphosphate <=> Orotate + 5-Phospho-alpha-D-ribose 1-diphosphate (R01870, EC 2.4.2.10). Catalysed by orotate phosphoribosyltransferase: Mhar_0123.
Step 6: Orotidine 5'-phosphate => UMP. Orotidine 5'-phosphate <=> UMP + CO2 (R00965, EC 4.1.1.23). Catalysed by orotidine-5'-phosphate decarboxylase: Mhar_2123.

Pyrimidine ribonucleotide biosynthesis, UMP => UDP/UTP,CDP/CTP (module M00052, complete in this genome)
Step 1: UMP <=> UDP. ATP + UMP <=> ADP + UDP (R00158, EC 2.7.4.22). Catalysed by uridylate kinase: Mhar_0280.
Step 2: UDP <=> UTP. ATP + UDP <=> ADP + UTP (R00156, EC 2.7.4.6). Catalysed by nucleoside-diphosphate kinase: Mhar_1953.
Step 3: UTP => CTP. ATP + UTP + Ammonia <=> ADP + Orthophosphate + CTP (R00571, EC 6.3.4.2). Catalysed by CTP synthase: Mhar_0090. Alternatively: ATP + UTP + L-Glutamine + H2O <=> ADP + Orthophosphate + CTP + L-Glutamate (R00573, EC 6.3.4.2). Catalysed by CTP synthase: Mhar_0090.
Step 4: CTP <=> CDP. ATP + CDP <=> ADP + CTP (R00570, EC 2.7.4.6). Catalysed by nucleoside-diphosphate kinase: Mhar_1953.

Pyrimidine deoxyribonucleotide biosynthesis, UDP => dTTP (module M00938, partly present)
Step 1: UDP => dUDP. dUDP + Thioredoxin disulfide + H2O <=> Thioredoxin + UDP (R02018, EC 1.17.4.1). Catalysed by ribonucleoside-diphosphate reductase alpha chain: Mhar_0296.
Step 2: dUDP <=> dUTP. ATP + dUDP <=> ADP + dUTP (R02331, EC 2.7.4.6). Catalysed by nucleoside-diphosphate kinase: Mhar_1953.
Step 3: dUTP => dUMP. dUTP + H2O <=> dUMP + Diphosphate (R02100, EC 3.6.1.23). Catalysed by dUTP diphosphatase: Mhar_0065.
Step 4: dUMP => dTMP. dUMP + 5,10-Methylenetetrahydrofolate <=> Dihydrofolate + dTMP (R02101, EC 2.1.1.45). Catalysed by thymidylate synthase: Mhar_0211.
Step 5: dTMP => dTDP. ATP + dTMP <=> ADP + dTDP (R02094, EC 2.7.4.9). Catalysed by dTMP kinase: Mhar_0189.
Step 6: dTDP <=> dTTP. ATP + dTDP <=> ADP + dTTP (R02093, EC 2.7.4.6). Catalysed by nucleoside-diphosphate kinase: Mhar_1953.

Deoxyribonucleotide biosynthesis, ADP/GDP/CDP/UDP => dATP/dGTP/dCTP/dUTP (module M00053, partly present)
Step 1: ADP => dADP. dADP + Thioredoxin disulfide + H2O <=> Thioredoxin + ADP (R02017, EC 1.17.4.1). Catalysed by ribonucleoside-diphosphate reductase alpha chain: Mhar_0296.
Step 2: dADP => dATP. ATP + dADP <=> ADP + dATP (R01137, EC 2.7.4.6). Catalysed by nucleoside-diphosphate kinase: Mhar_1953.
Step 3: New starting compound: GDP => dGDP. dGDP + Thioredoxin disulfide + H2O <=> GDP + Thioredoxin (R02019, EC 1.17.4.1). Catalysed by ribonucleoside-diphosphate reductase alpha chain: Mhar_0296.
Step 4: dGDP => dGTP. ATP + dGDP <=> ADP + dGTP (R01857, EC 2.7.4.6). Catalysed by nucleoside-diphosphate kinase: Mhar_1953.
Step 5: New starting compound: CDP => dCDP. dCDP + Thioredoxin disulfide + H2O <=> Thioredoxin + CDP (R02024, EC 1.17.4.1). Catalysed by ribonucleoside-diphosphate reductase alpha chain: Mhar_0296.
Step 6: dCDP <=> dCTP. ATP + dCDP <=> ADP + dCTP (R02326, EC 2.7.4.6). Catalysed by nucleoside-diphosphate kinase: Mhar_1953.
Step 7: New starting compound: UDP => dUDP. Reaction R02018 (Mhar_0296), as in step 1 of module M00938.
Step 8: dUDP <=> dUTP. Reaction R02331 (Mhar_1953), as in step 2 of module M00938.

Further reactions
  UMP => Uridine. UMP + H2O <=> Uridine + Orthophosphate (R00963, EC 3.1.3.5). Catalysed by 5'-nucleotidase: Mhar_1257; 5'/3'-nucleotidase: Mhar_1791.
  UMP => Uracil. UMP + Orthophosphate <=> Uracil + D-Ribose 1,5-bisphosphate (R10838, EC 2.4.2.57). Catalysed by AMP phosphorylase: Mhar_0827, Mhar_1625.
  dUMP => dUDP. ATP + dUMP <=> ADP + dUDP (R02098, EC 2.7.4.9). Catalysed by dTMP kinase: Mhar_0189.
  dUMP => Deoxyuridine. dUMP + H2O <=> Deoxyuridine + Orthophosphate (R02102, EC 3.1.3.5). Catalysed by 5'-nucleotidase: Mhar_1257; 5'/3'-nucleotidase: Mhar_1791.
  dTMP => Thymidine. dTMP + H2O <=> Thymidine + Orthophosphate (R01569, EC 3.1.3.5). Catalysed by 5'-nucleotidase: Mhar_1257; 5'/3'-nucleotidase: Mhar_1791.
  UTP => dUTP. UTP + Formate <=> dUTP + CO2 + H2O (R11635, EC 1.1.98.6). Catalysed by ribonucleoside-triphosphate reductase (formate): Mhar_0154.
  Cytosine => Uracil. Cytosine + H2O <=> Uracil + Ammonia (R00974, EC 3.5.4.1). Catalysed by cytosine/creatinine deaminase: Mhar_1339.
  CMP => Cytidine. CMP + H2O <=> Cytidine + Orthophosphate (R00511, EC 3.1.3.5). Catalysed by 5'-nucleotidase: Mhar_1257; 5'/3'-nucleotidase: Mhar_1791.
  CMP <=> CDP. ATP + CMP <=> ADP + CDP (R00512, EC 2.7.4.25). Catalysed by CMP/dCMP kinase: Mhar_0452.
  CMP => Cytosine. CMP + Orthophosphate <=> Cytosine + D-Ribose 1,5-bisphosphate (R10837, EC 2.4.2.57). Catalysed by AMP phosphorylase: Mhar_0827, Mhar_1625.
  dCMP => dUMP. dCMP + H2O <=> dUMP + Ammonia (R01663, EC 3.5.4.12). Catalysed by dCMP deaminase: Mhar_0119.
  dCMP => Deoxycytidine. dCMP + H2O <=> Deoxycytidine + Orthophosphate (R01664, EC 3.1.3.5). Catalysed by 5'-nucleotidase: Mhar_1257; 5'/3'-nucleotidase: Mhar_1791.
  dCMP <=> dCDP. ATP + dCMP <=> ADP + dCDP (R01665, EC 2.7.4.25). Catalysed by CMP/dCMP kinase: Mhar_0452.
  2'-Deoxy-5-hydroxymethylcytidine-5'-diphosphate => 2'-Deoxy-5-hydroxymethylcytidine-5'-triphosphate. 2'-Deoxy-5-hydroxymethylcytidine-5'-diphosphate + ATP <=> 2'-Deoxy-5-hydroxymethylcytidine-5'-triphosphate + ADP (R00139, EC 2.7.4.6). Catalysed by nucleoside-diphosphate kinase: Mhar_1953.
  Deoxycytidine => Deoxyuridine. Deoxycytidine + H2O <=> Deoxyuridine + Ammonia (R02485, EC 3.5.4.5). Catalysed by cytidine deaminase: Mhar_2006.
  Cytidine => Uridine. Cytidine + H2O <=> Uridine + Ammonia (R01878, EC 3.5.4.5). Catalysed by cytidine deaminase: Mhar_2006.
  CTP => dCTP. CTP + Formate <=> dCTP + CO2 + H2O (R11636, EC 1.1.98.6). Catalysed by ribonucleoside-triphosphate reductase (formate): Mhar_0154.
  5-Methylcytosine => Thymine. 5-Methylcytosine + H2O <=> Thymine + Ammonia (R01411, EC 3.5.4.1). Catalysed by cytosine/creatinine deaminase: Mhar_1339.
  3'-UMP => Uridine. 3'-UMP + H2O <=> Uridine + Orthophosphate (R01877, EC 3.1.3.6). Catalysed by 5'/3'-nucleotidase: Mhar_1791.
  3'-CMP => Cytidine. 3'-CMP + H2O <=> Cytidine + Orthophosphate (R02370, EC 3.1.3.6). Catalysed by 5'/3'-nucleotidase: Mhar_1791.

Modules complete in this genome
  De novo pyrimidine biosynthesis, glutamine (+ PRPP) => UMP (M00051)
  Pyrimidine ribonucleotide biosynthesis, UMP => UDP/UTP,CDP/CTP (M00052)
  Pentose bisphosphate pathway (nucleoside degradation), archaea, nucleoside/NMP => 3-PGA/glycerone phosphate (M00968)
